Path2Models BMID000000141402: Histidine metabolism
Organism: Burkholderia sp. (strain 383)
21 reactions and 62 genes.
The model assigns no subsystems; reactions are grouped by the KEGG pathway of their KEGG reaction, so a group may be only a fragment of its pathway. Arrows are two-way because the pipeline did not curate directions.

reaction | equation | compartment | EC | gene rule | PMID
MNXR55662_i: 4-imidazolone-5-propanoate amidohydrolase | H(+) + H2O + 4-Imidazolone-5-propanoate <=> H(+) + N-formimidoyl-L-glutamate(1-) | intracellular | 3.5.2.7 | Bcep18194_A5478 or MetaCyc_GHLS_2355_MONOMER | -
MNXR2274_i: N-Formimino-L-glutamate iminohydrolase | H2O + N-formimidoyl-L-glutamate(1-) <=> N-formyl-L-glutamate(2-) + NH4(+) | intracellular | 3.5.3.13 | Bcep18194_A5477 or MetaCyc_GHLS_2354_MONOMER | -
MNXR31971_i: N-Formyl-L-glutamate amidohydrolase | formate + L-glutamate <=> N-formyl-L-glutamate(2-) + H2O | intracellular | 3.5.1.68 | Bcep18194_A5476 or Bcep18194_B0284 or MetaCyc_GHLS_3697_MONOMER or MetaCyc_GHLS_2353_MONOMER | -
MNXR2963_i: L-histidine ammonia-lyase (urocanate-forming) | NH4(+) + trans-urocanate <=> L-histidine zwitterion | intracellular | 4.3.1.3 | Bcep18194_A5482 or Bcep18194_B3018 or MetaCyc_GHLS_6439_MONOMER or MetaCyc_GHLS_2359_MONOMER | -
MNXR2964_i: L-histidine carboxy-lyase (histamine-forming) | H(+) + L-histidine zwitterion <=> CO(2) + histaminium | intracellular | 4.1.1.22, 4.1.1.28 | Bcep18194_B2911 | -
MNXR59227_i: L-histidinal:NAD+ oxidoreductase | H2O + L-histidinal + NAD(+) <=> 2 H(+) + NADH(2-) + L-histidine zwitterion | intracellular | 1.1.1.23 | Bcep18194_A3523 or MetaCyc_GHLS_357_MONOMER | -
MNXR3098_i: Imidazole acetaldehyde:NAD+ oxidoreductase | 2 H(+) + NADH(2-) + imidazole-4-acetate <=> imidazole-4-acetaldehyde + H2O + NAD(+) | intracellular | 1.2.1.3 | Bcep18194_A3314 or Bcep18194_A5745 or Bcep18194_A6492 or Bcep18194_B0380 or Bcep18194_B1988 or Bcep18194_B2311 or Bcep18194_B2693 or Bcep18194_C6749 or Bcep18194_C7342 or MetaCyc_GHLS_3798_MONOMER or MetaCyc_GHLS_5407_MONOMER or MetaCyc_GHLS_5731_MONOMER or MetaCyc_GHLS_6114_MONOMER or MetaCyc_GHLS_137_MONOMER or MetaCyc_GHLS_465_MONOMER or MetaCyc_GHLS_2631_MONOMER or MetaCyc_GHLS_3383_MONOMER or MetaCyc_GHLS_6833_MONOMER or MetaCyc_GHLS_7426_MONOMER | -
MNXR58251_i: L-Histidinol:NAD+ oxidoreductase | H(+) + NADH(2-) + L-histidinal <=> L-histidinol(1+) + NAD(+) | intracellular | 1.1.1.23 | Bcep18194_A3523 or MetaCyc_GHLS_357_MONOMER | -
MNXR2969_i: L-Histidinol-phosphate phosphohydrolase | L-histidinol(1+) + phosphate <=> L-histidinol phosphate(1-) + H2O | intracellular | 3.1.3.15 | MetaCyc_GHLS_359_MONOMER | -
MNXR31722_i: 5-Amino-2-oxopentanoate:2-oxoglutarate aminotransferase | 3-(imidazol-4-yl)-2-oxopropyl phosphate(2-) + L-glutamate <=> L-histidinol phosphate(1-) + 2-oxoglutarate | intracellular | 2.6.1.9 | Bcep18194_A3524 or Bcep18194_A6135 or Bcep18194_C7445 or MetaCyc_GHLS_3024_MONOMER or MetaCyc_GHLS_358_MONOMER or MetaCyc_GHLS_7529_MONOMER | -
MNXR14553_i: R00270 | H(+) + H2O + 4-oxoglutaramate <=> H(+) + NH4(+) + 2-oxoglutarate | intracellular | - | - | -
MNXR3522_i: N-Methylhistamine:oxygen oxidoreductase (deaminating) (copper-containing) | H2O + N(tele)-methylhistaminium + dioxygen <=> NH4(+) + hydrogen peroxide + 1-methylimidazole-4-acetaldehyde | intracellular | 1.4.3.4 | Bcep18194_C6829 or Bcep18194_C6833 | -
MNXR33152_i: N-Formimino-L-glutamate formiminohydrolase | H2O + N-formimidoyl-L-glutamate(1-) <=> formamide + L-glutamate | intracellular | 3.5.3.8 | MetaCyc_GHLS_6208_MONOMER | -
MNXR31741_i: R04558 | H(+) + D-erythro-1-(imidazol-4-yl)glycerol 3-phosphate(2-) + 5-amino-1-(5-phospho-D-ribosyl)imidazole-4-carboxamide(2-) + L-glutamate <=> 5-[(5-phospho-1-deoxy-D-ribulos-1-ylimino)methylamino]-1-(5-phospho-D-ribosyl)imidazole-4-carboxamide + L-glutamine zwitterion | intracellular | 2.4.2.-, 4.1.3.- | Bcep18194_A3529 or Bcep18194_A3527 or MetaCyc_GHLS_361_MONOMER or MetaCyc_GHLS_363_MONOMER | -
MNXR4439_i: N-(5'-Phospho-D-ribosylformimino)-5-amino-1- (5''-phospho-D-ribosyl)-4-imidazolecarboxamide ketol-isomerase | 1-(5-phospho-D-ribosyl)-5-[(5-phospho-D-ribosylamino)methylideneamino]imidazole-4-carboxamide(4-) <=> 5-[(5-phospho-1-deoxy-D-ribulos-1-ylimino)methylamino]-1-(5-phospho-D-ribosyl)imidazole-4-carboxamide | intracellular | 5.3.1.16 | Bcep18194_A3528 or MetaCyc_GHLS_362_MONOMER | -
MNXR56038_i: 4,5-Dihydro-4-oxo-5-imidazolepropanoate hydro-lyase | H(+) + 4-Imidazolone-5-propanoate <=> H(+) + H2O + trans-urocanate | intracellular | 4.2.1.49 | Bcep18194_A5480 or Bcep18194_B3016 or MetaCyc_GHLS_6437_MONOMER or MetaCyc_GHLS_2357_MONOMER | -
MNXR55088_i: 1-(5-phospho-D-ribosyl)-ATP:diphosphate phospho-alpha-D-ribosyl-transferase | ATP + 5-phosphoribosyl diphosphate <=> diphosphate(3-) + 1-(5-phospho-D-ribosyl)-ATP | intracellular | 2.4.2.17 | Bcep18194_A3522 or Bcep18194_A5103 or MetaCyc_GHLS_356_MONOMER | -
MNXR4426_i: Phosphoribosyl-ATP pyrophosphohydrolase | H(+) + diphosphate(3-) + 1-(5-phosphoribosyl)-5'-AMP <=> 1-(5-phospho-D-ribosyl)-ATP + H2O | intracellular | 3.6.1.31 | Bcep18194_A3531 or MetaCyc_GHLS_365_MONOMER | -
MNXR3090_i: D-erythro-1-(Imidazol-4-yl)glycerol 3-phosphate hydro-lyase | 3-(imidazol-4-yl)-2-oxopropyl phosphate(2-) + H2O <=> D-erythro-1-(imidazol-4-yl)glycerol 3-phosphate(2-) | intracellular | 4.2.1.19 | Bcep18194_A3525 or MetaCyc_GHLS_359_MONOMER | -
MNXR4424_i: 1-(5-phospho-D-ribosyl)-AMP 1,6-hydrolase | 1-(5-phospho-D-ribosyl)-5-[(5-phospho-D-ribosylamino)methylideneamino]imidazole-4-carboxamide(4-) <=> 1-(5-phosphoribosyl)-5'-AMP + H2O | intracellular | 3.5.4.19 | Bcep18194_A3530 or MetaCyc_GHLS_364_MONOMER | -
MNXR59621_i: R04282 | H(+) + H2O + 4-Imidazolone-5-propanoate <=> H(+) + formyl-isoglutamine | intracellular | - | - | -